Organism: Actinoplanes digitatis. Proteins placed by automatic annotation (unreviewed entries).

Other members. Genes: pafA (BJ971_002883, A0A7W7HX22)

Pathway: protein pupylation (protein modification) in Actinoplanes digitatis.
